Pathway: Flagellar assembly - Burkholderia seminalis
KEGG pathway bsem02040
Organism: Burkholderia seminalis (Prokaryotes > Bacteria > Betaproteobacteria > Burkholderia)
Derived from the reference map by orthology, which does not show that the pathway is active here.
Class: Cellular Processes > Cell motility

Genes
  WJ12_15355: flagellar hook-basal body protein FliE [K02408]
  WJ12_15360: flagellar M-ring protein FliF [K02409]
  fliG (WJ12_15365): flagellar motor switch protein G [K02410]
  WJ12_15370: flagellar assembly protein FliH [K02411]
  WJ12_15375: flagellar protein export ATPase FliI [K02412; EC 7.4.2.8]
  WJ12_15380: flagellar export protein FliJ [K02413]
  WJ12_15385: flagellar hook-length control protein [K02414]
  WJ12_00260: flagellar basal body-associated protein FliL [K02415]
  fliM (WJ12_00255): flagellar motor switch protein FliM [K02416]
  WJ12_00250: flagellar motor switch protein FliN [K02417]
  WJ12_00245: flagellar biosynthesis protein FliO [K02418]
  fliP (WJ12_00240): flagellar biosynthesis protein flip [K02419]
  WJ12_00235: flagellar biosynthetic protein FliQ [K02420]
  WJ12_00230: flagellar biosynthetic protein FliR [K02421]
  WJ12_01000: flagellar biosynthesis protein FlhA [K02400]
  WJ12_00995: flagellar biosynthetic protein FlhB [K02401]
  WJ12_15155: flagellar biosynthesis protein FlgA [K02386]
  flgB (WJ12_15150): flagellar biosynthesis protein FlgB [K02387]
  flgC (WJ12_15145): flagellar basal-body rod protein FlgC [K02388]
  WJ12_15140: flagellar biosynthesis protein FlgD [K02389]
  flgE (WJ12_15135): flagellar biosynthesis protein FlgE [K02390]
  flgF (WJ12_15130): flagellar biosynthesis protein FlgF [K02391]
  flgG (WJ12_15125): flagellar basal-body rod protein FlgG [K02392]
  WJ12_15120: flagellar biosynthesis protein FlgH [K02393]
  WJ12_15115: flagellar biosynthesis protein FlgI [K02394]
  flgJ (WJ12_15110): flagellar biosynthesis protein FlgJ [K02395]
  flgK (WJ12_15100): flagellar biosynthesis protein FlgK [K02396]
  flgL (WJ12_15095): flagellar biosynthesis protein FlgL [K02397]
  WJ12_00865: flagellin [K02406]
  WJ12_00860: flagellar hook protein FliD [K02407]
  WJ12_15350: flagellar protein FliS [K02422]
  WJ12_15345: flagellar biosynthesis protein FliT [K02423]
  WJ12_00855: hypothetical protein [K02423]
  WJ12_23900: flagellar motor protein MotA [K02556]
  WJ12_22100: flagellar motor stator protein MotA [K02556]
  WJ12_00920: flagellar motor stator protein MotA [K02556]
  WJ12_23905: motility protein B [K02557]
  WJ12_22095: flagellar motor protein MotB [K02557]
  WJ12_00925: flagellar motor protein MotB [K02557]
  WJ12_15160: flagellar biosynthesis anti-sigma factor FlgM [K02398]
  WJ12_15165: flagellar biosynthesis protein FlgN [K02399]
  WJ12_01945: cysteine ABC transporter substrate-binding protein [K02424]
  WJ12_07685: cysteine ABC transporter substrate-binding protein [K02424]
  WJ12_15740: amino acid ABC transporter substrate-binding protein [K02424]
  WJ12_24795: RNA polymerase subunit sigma [K03086]
  WJ12_26140: RNA polymerase subunit sigma-70 [K03086]
  WJ12_31095: hypothetical protein [K02403]
  WJ12_18490: flagellar transcriptional regulator FlhD [K02403]
  WJ12_00910: transcriptional regulator [K02403]
  WJ12_00915: transcriptional regulator [K02402]
  WJ12_14020: RNA polymerase sigma-54 factor [K03092]
  WJ12_16980: RNA polymerase sigma-54 factor [K03092]
  WJ12_01015: RNA polymerase subunit sigma-70 [K02405]
